Paenibacillus sp. FSL H7-0357
=============================

Carbohydrate-active enzymes of this genome, by CAZy family (locus or protein name [GenBank protein]).
Taxonomy ID: 1536774
Lineage: cellular organisms; Bacteria; Bacillati; Bacillota; Bacilli; Caryophanales; Paenibacillaceae; Paenibacillus; unclassified Paenibacillus
Glycoside Hydrolases (GH) in 181 proteins; GlycosylTransferases (GT) in 70 proteins; Polysaccharide Lyases (PL) in 6 proteins; Carbohydrate Esterases (CE) in 20 proteins; Carbohydrate-Binding Modules (CBM) in 39 proteins

GH1
  H70357_08230 [AIQ16649.1]
  H70357_10415 [AIQ17026.1]
  H70357_08165 [AIQ16638.1]
  H70357_11395 [AIQ17196.1]
  H70357_18745 [AIQ18510.1]
GH2
  H70357_17230 [AIQ18237.1]
  H70357_04455 [AIQ16013.1]
  H70357_08215 [AIQ16647.1]
  H70357_09290 [AIQ16833.1]
  H70357_18015 [AIQ18378.1]
  H70357_18960 [AIQ18550.1]
  H70357_25955 [AIQ19775.1]
  H70357_09545 [AIQ16878.1]
  H70357_09550 [AIQ16879.1]
  H70357_13430 [AIQ17552.1]
  H70357_17875 [AIQ18350.1]
  H70357_30975 [AIQ20622.1]
GH3
  H70357_01135 [AIQ15463.1]
  H70357_08040 [AIQ16620.1]
  H70357_08785 [AIQ16742.1]
  H70357_15780 [AIQ17968.1]
  H70357_16820 [AIQ18158.1]
  H70357_27955 [AIQ20112.1]
  H70357_30725 [AIQ20577.1]
  H70357_01365 [AIQ15499.1]
GH3+CBM6
  H70357_08645 [AIQ16720.1]
GH4
  H70357_19280 [AIQ18604.1]
  H70357_01230 [AIQ15477.1]
  H70357_21815 [AIQ19051.1]
GH5+CBM3
  H70357_25710 [AIQ19732.1]
GH8
  H70357_20715 [AIQ18850.1]
  H70357_26020 [AIQ19786.1]
GH9+CBM3+CBM3
  H70357_27375 [AIQ20017.1]
GH10
  H70357_13600 [AIQ17578.1]
GH13
  H70357_08440 [AIQ16683.1]
  H70357_10205 [AIQ16991.1]
  H70357_13720 [AIQ17598.1]
  H70357_28465 [AIQ20198.1]
  H70357_33470 [AIQ21042.1]
  H70357_12215 [AIQ17336.1]
  H70357_17710 (fragment) [AIQ18318.1]
  H70357_29280 [AIQ20343.1]
GH13+CBM25+CBM25+CBM20
  H70357_11285 [AIQ17176.1]
GH16
  H70357_27220 [AIQ19991.1]
  H70357_27225 [AIQ19992.1]
GH16+CBM13
  H70357_11805 [AIQ17264.1]
GH16+CBM56
  H70357_34860 [AIQ21294.1]
GH18
  H70357_09320 [AIQ16837.1]
  H70357_12395 [AIQ17369.1]
  H70357_30325 [AIQ20505.1]
GH23
  H70357_11335 [AIQ17186.1]
  H70357_26770 [AIQ19912.1]
GH26
  H70357_05395 [AIQ16174.1]
  H70357_26270 [AIQ19827.1]
GH27
  H70357_33375 [AIQ21024.1]
GH28
  H70357_20850 [AIQ18871.1]
  H70357_29490 [AIQ20378.1]
  H70357_29395 [AIQ20361.1]
GH30
  H70357_02270 [AIQ15655.1]
  H70357_08790 [AIQ16743.1]
GH30+CBM13
  H70357_13460 [AIQ17558.1]
GH31
  H70357_02560 [AIQ15700.1]
  H70357_04640 [AIQ16047.1]
GH32
  H70357_04825 [AIQ16080.1]
  H70357_09210 [AIQ16820.1]
  H70357_18185 [AIQ18409.1]
  H70357_29550 [AIQ20388.1]
GH36
  H70357_14455 [AIQ17726.1]
  H70357_04460 [AIQ16014.1]
  H70357_08445 [AIQ16684.1]
  H70357_10880 [AIQ17108.1]
  H70357_14330 [AIQ17705.1]
  H70357_20925 [AIQ18885.1]
  H70357_29805 [AIQ20435.1]
GH38
  H70357_18190 [AIQ18410.1]
  H70357_04050 [AIQ15957.1]
  H70357_30720 [AIQ20576.1]
  H70357_01380 [AIQ15502.1]
  H70357_30745 [AIQ20581.1]
GH39
  H70357_08015 [AIQ16615.1]
GH42
  H70357_04690 [AIQ16055.1]
  H70357_04700 [AIQ16057.1]
  H70357_08820 [AIQ16749.1]
  H70357_16790 [AIQ18153.1]
  H70357_21040 [AIQ18905.1]
GH43
  H70357_13630 [AIQ17583.1]
  H70357_13625 [AIQ17582.1]
  H70357_09525 [AIQ16874.1]
  H70357_08985 [AIQ16781.1]
  H70357_15655 [AIQ17947.1]
  H70357_13555 [AIQ17569.1]
GH43+CBM35
  H70357_09555 [AIQ16880.1]
GH43+CBM6
  H70357_13605 [AIQ17579.1]
GH43+CBM91
  H70357_18455 [AIQ18458.1]
  H70357_08225 [AIQ16648.1]
  H70357_13610 [AIQ17580.1]
  H70357_20840 [AIQ18869.1]
  H70357_29485 [AIQ20377.1]
  H70357_29915 [AIQ20452.1]
  H70357_33085 [AIQ20973.1]
GH48+CBM3
  H70357_27370 [AIQ20016.1]
GH50
  H70357_25590 [AIQ19711.1]
GH51
  H70357_01180 [AIQ15469.1]
  H70357_08960 [AIQ16776.1]
  H70357_08980 [AIQ16780.1]
  H70357_09835 [AIQ16927.1]
  H70357_13905 [AIQ17631.1]
  H70357_14010 [AIQ17648.1]
  H70357_29465 [AIQ20374.1]
GH52
  H70357_20870 [AIQ18874.1]
GH65
  H70357_10215 [AIQ16992.1]
  H70357_25270 [AIQ19654.1]
GH67
  H70357_18800 [AIQ18521.1]
  H70357_25990 [AIQ19782.1]
GH68
  H70357_04830 [AIQ16081.1]
GH73
  H70357_16220 [AIQ18052.1]
GH76
  H70357_18075 [AIQ18388.1]
  H70357_18080 [AIQ18389.1]
GH78
  H70357_08160 [AIQ16637.1]
  H70357_17305 [AIQ18250.1]
GH85+CBM32
  H70357_18220 [AIQ18416.1]
GH88
  H70357_24065 [AIQ19447.1]
  H70357_09310 [AIQ16836.1]
  H70357_20855 [AIQ18872.1]
  H70357_25690 [AIQ19728.1]
  H70357_01100 (fragment) [AIQ15457.1]
GH94
  H70357_14600 [AIQ17753.1]
  H70357_01025 [AIQ15445.1]
  H70357_03930 [AIQ15936.1]
  H70357_09295 [AIQ16834.1]
  H70357_10050 [AIQ16964.1]
  H70357_15785 [AIQ17969.1]
  H70357_27950 [AIQ20111.1]
  H70357_27245 [AIQ19995.1]
GH95
  H70357_13565 [AIQ17571.1]
  H70357_30590 [AIQ20551.1]
GH105
  H70357_01370 [AIQ15500.1]
  H70357_03770 [AIQ15912.1]
  H70357_29400 [AIQ20362.1]
  H70357_29495 [AIQ20379.1]
GH106
  H70357_04065 [AIQ15960.1]
  H70357_08210 [AIQ16646.1]
  H70357_18760 [AIQ18513.1]
  H70357_09110 [AIQ16803.1]
GH112
  H70357_03775 [AIQ15913.1]
GH113
  H70357_09445 [AIQ16860.1]
  H70357_19680 [AIQ18672.1]
GH115
  H70357_10775 [AIQ17087.1]
GH121
  H70357_09350 [AIQ16841.1]
GH125
  H70357_30750 [AIQ20582.1]
  H70357_18055 [AIQ18384.1]
GH126
  H70357_33850 [AIQ21110.1]
GH127
  H70357_11440 [AIQ17205.1]
  H70357_14595 [AIQ17752.1]
  H70357_29440 [AIQ20369.1]
GH130
  H70357_30715 [AIQ20575.1]
  H70357_08260 [AIQ16655.1]
  H70357_09105 [AIQ16802.1]
  H70357_09435 [AIQ16858.1]
  H70357_09470 [AIQ16865.1]
  H70357_13340 [AIQ17535.1]
GH146
  H70357_09010 [AIQ16786.1]
  H70357_14270 [AIQ17696.1]
GH151
  H70357_09265 [AIQ16831.1]
GH154
  H70357_24055 [AIQ19446.1]
GH161
  H70357_02275 [AIQ15656.1]
GH171
  H70357_28210 [AIQ20157.1]
GHnc
  H70357_08350 [AIQ21388.1]
  H70357_20960 [AIQ18891.1]
GT2
  H70357_05335 [AIQ16163.1]
  H70357_10160 [AIQ16983.1]
  H70357_28670 [AIQ20234.1]
  H70357_07165 [AIQ16480.1]
  H70357_33835 [AIQ21107.1]
  H70357_01290 [AIQ15488.1]
  H70357_02905 [AIQ15762.1]
  H70357_03220 [AIQ15818.1]
  H70357_04790 [AIQ16073.1]
  H70357_04795 [AIQ16074.1]
  H70357_05360 [AIQ16168.1]
  H70357_07045 [AIQ16457.1]
  H70357_10900 [AIQ17112.1]
  H70357_11925 [AIQ17284.1]
  H70357_28660 [AIQ20232.1]
  H70357_28785 (fragment) [AIQ20252.1]
  H70357_28790 [AIQ20253.1]
  H70357_28795 [AIQ20254.1]
  H70357_29325 [AIQ20349.1]
  H70357_31640 [AIQ20714.1]
  H70357_32330 [AIQ20834.1]
  H70357_32340 [AIQ20836.1]
  H70357_01285 [AIQ15487.1]
  H70357_29310 [AIQ20348.1]
  H70357_32305 [AIQ20830.1]
GT2+GT4
  H70357_32345 [AIQ20837.1]
GT4
  H70357_05375 [AIQ16171.1]
  H70357_13010 [AIQ17478.1]
  H70357_01650 [AIQ15549.1]
  H70357_01700 [AIQ15558.1]
  H70357_05365 [AIQ16169.1]
  H70357_05370 [AIQ16170.1]
  H70357_05455 [AIQ16185.1]
  H70357_05490 [AIQ16192.1]
  H70357_12270 [AIQ17346.1]
  H70357_23485 [AIQ19341.1]
  H70357_28065 [AIQ20133.1]
  H70357_28650 [AIQ20230.1]
  H70357_28655 [AIQ20231.1]
  H70357_05445 [AIQ16184.1]
  H70357_05460 [AIQ16186.1]
  H70357_27835 [AIQ20089.1]
  H70357_27840 [AIQ20090.1]
  H70357_28030 [AIQ20126.1]
  H70357_28040 [AIQ20128.1]
GT5
  H70357_19985 [AIQ18725.1]
GT8
  H70357_34460 [AIQ21223.1]
  H70357_12035 [AIQ17304.1]
GT14
  H70357_14535 [AIQ17742.1]
GT26
  H70357_04970 [AIQ16103.1]
  H70357_05345 [AIQ16165.1]
  H70357_32790 [AIQ20918.1]
GT28
  H70357_05655 [AIQ16221.1]
  H70357_07155 [AIQ16478.1]
  H70357_26595 [AIQ19877.1]
GT35
  H70357_02940 [AIQ15769.1]
  H70357_04350 [AIQ15995.1]
GT39
  H70357_03215 [AIQ15817.1]
GT51
  H70357_00545 [AIQ15374.1]
  H70357_32220 [AIQ20814.1]
  H70357_20415 [AIQ18796.1]
GT108
  H70357_01660 [AIQ15550.1]
GT119
  H70357_26600 [AIQ19878.1]
  H70357_14900 [AIQ17807.1]
  H70357_32955 [AIQ20951.1]
  H70357_32950 [AIQ20950.1]
GT121
  H70357_05340 [AIQ16164.1]
  H70357_05350 [AIQ16166.1]
GTnc+GTnc
  H70357_01525 [AIQ15524.1]
PL9
  H70357_16725 [AIQ18143.1]
  H70357_23080 [AIQ19270.1]
PL11+CE12+CE12
  H70357_18695 [AIQ18502.1]
PL12
  H70357_22745 (fragment) [AIQ19213.1]
PL33
  H70357_24070 (fragment) [AIQ19448.1]
  H70357_25695 [AIQ19729.1]
CE2
  H70357_18720 [AIQ18506.1]
  H70357_22245 [AIQ19126.1]
CE4
  H70357_31600 [AIQ20706.1]
  H70357_03180 [AIQ15812.1]
  H70357_05100 [AIQ16123.1]
  H70357_05610 [AIQ16214.1]
  H70357_08380 [AIQ16675.1]
  H70357_09495 [AIQ16869.1]
  H70357_19945 [AIQ18717.1]
  H70357_21270 [AIQ18947.1]
  H70357_22575 [AIQ19185.1]
CE7
  H70357_09475 [AIQ16866.1]
  H70357_13980 [AIQ17642.1]
CE8
  H70357_25535 [AIQ19701.1]
CE9
  H70357_28640 [AIQ20228.1]
CE12
  H70357_25560 [AIQ19706.1]
  H70357_15190 (fragment) [AIQ17862.1]
CE14
  H70357_22820 [AIQ19224.1]
  H70357_23490 [AIQ19342.1]
CBM6+GH3+CBM6+GH30+CBM6
  H70357_23835 [AIQ19408.1]
CBM21+CBM21
  H70357_17390 [AIQ18267.1]
CBM32
  H70357_05400 [AIQ16175.1]
CBM32+CBM32+GH87
  H70357_17315 [AIQ18252.1]
CBM32+CBM35+CBM32+GH87
  H70357_14355 [AIQ17709.1]
CBM34+GH13
  H70357_19980 [AIQ18724.1]
  H70357_10235 [AIQ16996.1]
  H70357_17290 [AIQ18248.1]
CBM35
  H70357_01360 [AIQ15498.1]
CBM35+CBM26+GH13
  H70357_25950 [AIQ19774.1]
CBM41+CBM41+CBM48+GH13+CBM41+GH13
  H70357_10230 [AIQ16995.1]
CBM48+GH13
  H70357_01720 [AIQ15561.1]
  H70357_19990 [AIQ18726.1]
CBM48+GH13+CBM41
  H70357_09655 [AIQ16899.1]
CBM50
  H70357_19950 [AIQ18718.1]
  H70357_35190 [AIQ21353.1]